# RNA biosynthesis > organelle machinery > RNA polymerase activities > nuclear-encoded organellar RNA polymerase (NEP)

Organism: Davidia involucrata
Source: MapMan bin assignment (PLAZA 5.0)

Genes assigned to this bin (4):
- Dinv43275
- Dinv34000
- Dinv34896
- Dinv42825

Identifier: 15.6.1.1
Parent bin: RNA biosynthesis > organelle machinery > RNA polymerase activities
